7,8-dihydroneopterin triphosphate biosynthesis in Sciurus vulgaris

Class: Cofactor biosynthesis. Proteins placed by automatic annotation (unreviewed entries).

Sub-pathway: 7,8-dihydroneopterin triphosphate from GTP
Step 1 of 1: GTP cyclohydrolase I (EC 3.5.4.16). Genes: ENSSVLG00005004501.1 (A0A8D2ASS3), ENSSVLG00005025975.1 (A0A8D2E4I0)
  GTP + H2O = 7,8-dihydroneopterin 3'-triphosphate + formate + H(+) [RHEA:17473]
